A KEGG organism pathway
Organism: Pectobacterium cacticida (Prokaryotes > Bacteria > Enterobacteria > Pectobacterium)
The steps and any description are KEGG's general ones. This genome's genes are matched to them by orthology.

Reaction sequence 1 (genes listed for only part of it)
Step 1: Acetyl-CoA + Oxaloacetate <=> Citrate. Citrate + CoA <=> Acetyl-CoA + H2O + Oxaloacetate (R00351, EC 2.3.3.1). Catalysed by citrate synthase: OI450_17035, OI450_12410.
Step 2: Citrate <=> cis-Aconitate. Citrate <=> cis-Aconitate + H2O (R01325, EC 4.2.1.3). Catalysed by aconitate hydratase: acnA (OI450_08605); aconitate hydratase 2 / 2-methylisocitrate dehydratase: acnB (OI450_14800).
Step 3: cis-Aconitate <=> Isocitrate. Isocitrate <=> cis-Aconitate + H2O (R01900, EC 4.2.1.3). Catalysed by aconitate hydratase: acnA; aconitate hydratase 2 / 2-methylisocitrate dehydratase: acnB.
Step 4: Isocitrate => Glyoxylate. Reaction R00479. No gene is listed for this step.
Step 5: Acetyl-CoA + Glyoxylate => (S)-Malate. Reaction R00472 or R00473 then R10612. No gene is listed for this step.
Step 6: (S)-Malate <=> Oxaloacetate. (S)-Malate + NAD+ <=> Oxaloacetate + NADH + H+ (R00342, EC 1.1.1.37). Catalysed by malate dehydrogenase: mdh (OI450_03235).

Further reactions
Acetyl-CoA => Acetoacetyl-CoA. 2 Acetyl-CoA <=> CoA + Acetoacetyl-CoA (R00238, EC 2.3.1.9). Catalysed by acetyl-CoA C-acetyltransferase: OI450_05115.
2-Phosphoglycolate => Glycolate. 2-Phosphoglycolate + H2O <=> Glycolate + Orthophosphate (R01334, EC 3.1.3.18). Catalysed by phosphoglycolate phosphatase: OI450_16915.
Hydrogen peroxide => Oxygen. 2 Hydrogen peroxide <=> Oxygen + 2 H2O (R00009, EC 1.11.1.6). Catalysed by catalase: OI450_04900.
Glycine => L-Serine. 5,10-Methylenetetrahydrofolate + Glycine + H2O <=> Tetrahydrofolate + L-Serine (R00945, EC 2.1.2.1). Catalysed by glycine hydroxymethyltransferase: OI450_13120.
Hydroxypyruvate => D-Glycerate. D-Glycerate + NAD+ <=> Hydroxypyruvate + NADH + H+ (R01388, EC 1.1.1.29, 1.1.1.81). Catalysed by glycerate dehydrogenase: OI450_07230; glyoxylate/hydroxypyruvate reductase: OI450_14615.
Hydroxypyruvate => D-Glycerate. D-Glycerate + NADP+ <=> Hydroxypyruvate + NADPH + H+ (R01392, EC 1.1.1.79, 1.1.1.81). Catalysed by glyoxylate/hydroxypyruvate reductase: OI450_14615.
Glycine => Ammonia. Glycine + Tetrahydrofolate + NAD+ <=> 5,10-Methylenetetrahydrofolate + Ammonia + CO2 + NADH + H+ (R01221, EC 1.4.1.27). Catalysed by glycine cleavage system P protein (glycine dehydrogenase): gcvP (OI450_03525); dihydrolipoyl dehydrogenase: lpdA (OI450_14840); glycine cleavage system T protein (aminomethyltransferase): gcvT (OI450_03515); glycine cleavage system H protein: gcvH (OI450_03520).
Glycolaldehyde <=> Glycolate. Glycolaldehyde + NAD+ + H2O <=> Glycolate + NADH + H+ (R01333, EC 1.2.1.21). Catalysed by lactaldehyde dehydrogenase / glycolaldehyde dehydrogenase: aldA (OI450_17785).
Glycolate <=> Glyoxylate. Glycolate + NADP+ <=> Glyoxylate + NADPH + H+ (R00465, EC 1.1.1.79). Catalysed by glyoxylate/hydroxypyruvate reductase: OI450_14615.
Glycolate <=> Glyoxylate. Glycolate + NAD+ <=> Glyoxylate + NADH + H+ (R00717, EC 1.1.1.29). Catalysed by glycerate dehydrogenase: OI450_07230.
L-Glutamate => L-Glutamine. ATP + L-Glutamate + Ammonia <=> ADP + Orthophosphate + L-Glutamine (R00253, EC 6.3.1.2). Catalysed by glutamine synthetase: glnA (OI450_18220).
D-Glycerate <=> 2-Hydroxy-3-oxopropanoate. D-Glycerate + NAD+ <=> 2-Hydroxy-3-oxopropanoate + NADH + H+ (R01745, EC 1.1.1.60). Catalysed by 2-hydroxy-3-oxopropionate reductase: garR (OI450_13850).
D-Glycerate <=> 2-Hydroxy-3-oxopropanoate. D-Glycerate + NADP+ <=> 2-Hydroxy-3-oxopropanoate + NADPH + H+ (R01747, EC 1.1.1.60). Catalysed by 2-hydroxy-3-oxopropionate reductase: garR.
D-Glycerate => 2-Phospho-D-glycerate. D-Glycerate + ATP <=> 2-Phospho-D-glycerate + ADP (R08572, EC 2.7.1.165). Catalysed by glycerate 2-kinase: OI450_13845.
Acetate => Acetyl-CoA. ATP + Acetate + CoA <=> AMP + Diphosphate + Acetyl-CoA (R00235, EC 6.2.1.1). Catalysed by acetyl-CoA synthetase: acs (OI450_02745).
4-Hydroxy-2-oxoglutarate <=> Pyruvate + Glyoxylate (R00470, EC 4.1.3.42). Catalysed by 2-dehydro-3-deoxyphosphogluconate aldolase / (4S)-4-hydroxy-2-oxoglutarate aldolase: OI450_10365.
N-Formylderivatives => Formate. N-Formyl-L-glutamate + H2O <=> Formate + L-Glutamate (R00525, EC 3.5.1.68). Catalysed by N-formylglutamate deformylase: hutG (OI450_10535).
N-Formylderivatives => Formate. 10-Formyltetrahydrofolate + H2O <=> Formate + Tetrahydrofolate (R00944, EC 3.5.1.10). Catalysed by formyltetrahydrofolate deformylase: purU (OI450_09770).
Ethylene glycol <=> Glycolaldehyde. Ethylene glycol + NAD+ <=> Glycolaldehyde + NADH + H+ (R01781, EC 1.1.1.77). Catalysed by lactaldehyde reductase: fucO (OI450_03510).

Compounds on the reference map, across all species
Oxygen; CO2; Ammonia; Pyruvate; Acetyl-CoA; L-Glutamate; 2-Oxoglutarate; Hydrogen peroxide; Acetate; Oxaloacetate; Glycine; Succinate; Glyoxylate; Formate; L-Glutamine; L-Serine; Succinyl-CoA; Propanoyl-CoA; Glycerone phosphate; Butanoyl-CoA; (S)-Malate; Citrate; Glycolate; Hydroxypyruvate; 3-Phospho-D-glycerate; Oxalate; D-Glycerate; Glycolaldehyde; Isocitrate; Oxalyl-CoA; Acetoacetyl-CoA; cis-Aconitate; meso-Tartaric acid; 2-Phospho-D-glycerate; (S)-Methylmalonyl-CoA; Formyl-CoA; Crotonoyl-CoA; Pentanoyl-CoA; (R,R)-Tartaric acid; Dihydroxyfumarate; 2-Phosphoglycolate; 4-Hydroxy-2-oxoglutarate; 2-Hydroxy-3-oxopropanoate; D-Ribulose 1,5-bisphosphate; (R)-Methylmalonyl-CoA; Ethylene glycol; Mesaconate; 3-Ethylmalate; 3-Oxalomalate; 3-Propylmalate; Formyl phosphate; 2-Hydroxy-3-oxoadipate; 2-Hydroxy-3-oxosuccinate; trans-2,3-Epoxysuccinate; (R)-3-Hydroxybutanoyl-CoA; L-threo-3-Methylaspartate; L-Malyl-CoA; L-erythro-3-Methylmalyl-CoA; 2-Methylfumaryl-CoA; N-Formylderivatives; (2S)-Ethylmalonyl-CoA; (2S)-Methylsuccinyl-CoA; (2R)-Ethylmalonyl-CoA; D-Ribulose 1-phosphate

The pathway described above: Glyoxylate and dicarboxylate metabolism - Pectobacterium cacticida
KEGG pathway pcac00630
Class: Metabolism > Carbohydrate metabolism

Modules complete in this genome
Glycine cleavage system (M00621)

Related pathways
Glycolysis / Gluconeogenesis; Citrate cycle (TCA cycle); Pentose phosphate pathway; Ascorbate and aldarate metabolism; Fatty acid degradation; Purine metabolism; Alanine, aspartate and glutamate metabolism; Glycine, serine and threonine metabolism; Pyruvate metabolism; Carbon fixation by Calvin cycle; Vitamin B6 metabolism; Nitrogen metabolism
